CTP biosynthesis via de novo pathway in Salimicrobium flavidum

Class: Pyrimidine metabolism. Proteins placed by automatic annotation (unreviewed entries).

Sub-pathway: UDP from UMP (UMPK route)
Step 1 of 1: UMP kinase (EC 2.7.4.22). Genes: pyrH (SAMN05421687_101378, A0A1N7IKE7)
  UMP + ATP = UDP + ADP [RHEA:24400]

Sub-pathway: CTP from UDP
Step 2 of 2: CTP synthase (glutamine hydrolyzing) (EC 6.3.4.2). Genes: pyrG (SAMN05421687_102311, A0A1N7IVP1)
  UTP + L-glutamine + ATP + H2O = CTP + L-glutamate + ADP + phosphate + 2 H(+) [RHEA:26426]
  UTP + NH4(+) + ATP = CTP + ADP + phosphate + 2 H(+) [RHEA:16597]
  L-glutamine + H2O = L-glutamate + NH4(+) [RHEA:15889]
